Polypeptide chain elongation in Butyricicoccus pullicaecorum 1.2

Class: Protein biosynthesis. Proteins placed by automatic annotation (unreviewed entries).

Other members. Genes: efp (HMPREF1526_00420, R8W4T1)
